starch degradation II in Halopteris paniculata
Subsystem of phaeogem Halopteris paniculata, a genome-scale metabolic model of Halopteris paniculata. It holds 5 reactions and 6 genes.

1. RXN-12203
   starch + ATP + H2O → a 6-phosphogluco-amylopectin + AMP + phosphate  (cytosol)
   Genes: (H_paniculata_contig14686_2797_1) or (H_paniculata_contig2171_5738_1)

2. RXN-12278
   an exposed unphosphorylated, unbranched malto-oligosaccharide tail on amylopectin + H2O → amylopectin + maltose  (cytosol)
   Genes: (H_paniculata_contig2996_8131_1) or (H_paniculata_contig27855_7611_1) or (H_paniculata_contig3323_8908_1) or (H_paniculata_contig27855_7611_1 and H_paniculata_contig3323_8908_1)

3. RXN-12279
   an exposed unphosphorylated, unbranched malto-oligosaccharide tail on amylopectin + H2O → maltose + an exposed unphosphorylated, (α-1,6)-branched malto-oligosaccharide tail on amylopectin  (cytosol)
   Genes: (H_paniculata_contig2996_8131_1) or (H_paniculata_contig27855_7611_1) or (H_paniculata_contig27855_7611_1 and H_paniculata_contig3323_8908_1) or (H_paniculata_contig3323_8908_1)

4. RXN-12384
   a linear malto-oligosaccharide + H2O → a linear malto-oligosaccharide + maltose  (cytosol)
   Genes: (H_paniculata_contig2996_8131_1) or (H_paniculata_contig27855_7611_1) or (H_paniculata_contig3323_8908_1) or (H_paniculata_contig27855_7611_1 and H_paniculata_contig3323_8908_1)

5. RXN-12391
   a glucan + maltotriose ⇌ a glucan + D-glucopyranose  (cytosol)
   Genes: H_paniculata_contig14604_2762_1